CoA synthesis in Leptotrichia wadei F0279
Subsystem of AGORA2 Leptotrichia wadei F0279, a genome-scale metabolic model of Leptotrichia wadei F0279, version 2.01. It holds 9 reactions and 7 genes.
Reactions are grouped by the subsystem they have in other AGORA2 strains.

1. 2 dehydropantoate 2 reductase (DPRr), EC 1.1.1.169
   2-Dehydropantoate + H+ + NADPH <=> NADP+ + (R)-Pantoate  (cytoplasm)
   Genes: HMPREF9015_RS07505

2. Pantothenate Kinase (PNTK), EC 2.7.1.33
   ATP + (R)-Pantothenate => D-4-Phosphopantothenate + ADP + H+  (cytoplasm)
   Genes: HMPREF9015_RS08765

3. Phosphopantothenate-Cysteine Ligase (PPNCL3), EC 6.3.2.-, 6.3.2.5
   D-4-Phosphopantothenate + ATP + L-cysteine => N-((R)-4-Phosphopantothenoyl)-L-cysteine + AMP + H+ + Diphosphate  (cytoplasm)
   Genes: HMPREF9015_RS08995

4. Phosphopantothenoylcysteine Decarboxylase (PPCDC), EC 4.1.1.36
   N-((R)-4-Phosphopantothenoyl)-L-cysteine + H+ => CO2 + Pantetheine 4-phosphate  (cytoplasm)
   Genes: HMPREF9015_RS08995 and HMPREF9015_RS08995

5. Phosphopantetheine Adenylyltransferase (Ec 2.7.7.3) (PTPAT)
   ATP + H+ + Pantetheine 4-phosphate => Dephospho-CoA + Diphosphate  (cytoplasm)
   Genes: HMPREF9015_RS07125

6. Dephospho Coenzyme A Kinase (DPCOAK), EC 2.7.1.24
   ATP + Dephospho-CoA => ADP + CoA + H+  (cytoplasm)
   Genes: HMPREF9015_RS03945

7. (R)-4-Phosphopantothenate:L-Cysteine Ligase Ec:6.3.2.5 (r0671)
   D-4-Phosphopantothenate + CTP + L-cysteine => N-((R)-4-Phosphopantothenoyl)-L-cysteine + CMP + H+ + Diphosphate  (cytoplasm)
   Genes: HMPREF9015_RS08995

8. acyl-carrier protein synthase (ACPS1), EC 2.7.8.7
   apoprotein + CoA => acyl carrier protein + H+ + adenosine 3,5-bismonophosphate(4-)  (cytoplasm)
   Genes: HMPREF9015_RS05725

9. [acyl-carrier-protein] phosphodiesterase (ACPpds), EC 3.1.4.14
   acyl carrier protein + H2O => apoprotein + H+ + Pantetheine 4-phosphate  (cytoplasm)
   Genes: HMPREF9015_RS02555

Genes: HMPREF9015_RS05725, HMPREF9015_RS02555, HMPREF9015_RS03945, HMPREF9015_RS07505, HMPREF9015_RS08765, HMPREF9015_RS08995, HMPREF9015_RS07125